A KEGG organism pathway
Organism: Moschus berezovskii (Chinese forest musk deer) (Eukaryotes > Animals > Mammals > Artiodactyla)
Genes are placed on KEGG's reference pathway by orthology. The organism may not use every step.

Reactions:
- 3-Methyl-2-oxobutanoic acid => L-Valine. L-Valine + 2-Oxoglutarate <=> 3-Methyl-2-oxobutanoic acid + L-Glutamate (R01214, EC 2.6.1.42). Catalysed by branched-chain amino acid aminotransferase: BCAT1 (129536914), BCAT2 (129546576).
- (S)-3-Methyl-2-oxopentanoic acid => L-Isoleucine. L-Isoleucine + 2-Oxoglutarate <=> (S)-3-Methyl-2-oxopentanoic acid + L-Glutamate (R02199, EC 2.6.1.42). Catalysed by branched-chain amino acid aminotransferase: BCAT1, BCAT2.
- L-Threonine => 2-Oxobutanoate. L-Threonine <=> 2-Oxobutanoate + Ammonia (R00996, EC 4.3.1.19). Catalysed by L-serine/L-threonine ammonia-lyase: SDS (129542441), SDSL (129542561).
- L-Leucine <=> 4-Methyl-2-oxopentanoate. L-Leucine + 2-Oxoglutarate <=> 4-Methyl-2-oxopentanoate + L-Glutamate (R01090, EC 2.6.1.42). Catalysed by branched-chain amino acid aminotransferase: BCAT1, BCAT2.

The pathway described above: Valine, leucine and isoleucine biosynthesis - Moschus berezovskii (Chinese forest musk deer)
KEGG pathway mbez00290
Class: Metabolism > Amino acid metabolism
